Pathway: Starch and sucrose metabolism - Eleginops maclovinus (Patagonian blennie)
KEGG pathway emac00500
Organism: Eleginops maclovinus (Patagonian blennie) (Eukaryotes > Animals > Fishes > other Teleostei)
Genes are placed on KEGG's reference pathway by orthology. The organism may not use every step.
Class: Metabolism > Carbohydrate metabolism

Glycogen biosynthesis, glucose-1P => glycogen/starch (module M00854, complete in this genome)
Step 1: D-Glucose 1-phosphate => UDP-glucose. UTP + D-Glucose 1-phosphate <=> Diphosphate + UDP-glucose (R00289, EC 2.7.7.9). Catalysed by UTP--glucose-1-phosphate uridylyltransferase: ugp2b (134858752), 134865139.
Step 2: UDP-glucose => Amylose. UDP-glucose + Amylose <=> UDP + Amylose (R00292, EC 2.4.1.11). Catalysed by glycogen synthase: gys1 (134877917), gys2 (134879235); glycogenin: 134858034, gyg2 (134860768), gyg1a (134881419).
Step 3: From the substrate of step 1: D-Glucose 1-phosphate => ADP-glucose. Reaction R00948. No gene is listed for this step.
Step 4: ADP-glucose => Amylose. Reaction R02421. No gene is listed for this step.
Step 5: Amylose <=> Starch (R02110, EC 2.4.1.18). Catalysed by 1,4-alpha-glucan branching enzyme: 134880218.

Glycogen degradation, glycogen => glucose-6P (module M00855, complete in this genome)
Step 1: Starch => D-Glucose 1-phosphate. Starch + Orthophosphate <=> Amylose + D-Glucose 1-phosphate (R02111, EC 2.4.1.1). Catalysed by glycogen phosphorylase: 134872461, pygmb (134875846), pygl (134882054); glycogen debranching enzyme: 134858060, agla (134865862).
Step 2: D-Glucose 1-phosphate <=> D-Glucose 6-phosphate (R08639, EC 5.4.2.2). Catalysed by phosphoglucomutase: 134865968, pgm1 (134869873).

Further reactions
* D-Glucose => D-Glucose 6-phosphate. ATP + D-Glucose <=> ADP + D-Glucose 6-phosphate (R00299, EC 2.7.1.1, 2.7.1.2). Catalysed by hexokinase: 134863454, hk1 (134863455), 134864197, 134871815, hk2 (134873568); glucokinase: gck (134873291).
* D-Glucose 6-phosphate => D-Glucose. D-Glucose 6-phosphate + H2O <=> D-Glucose + Orthophosphate (R00303, EC 3.1.3.9). Catalysed by glucose-6-phosphatase: g6pc1a.1 (134871201), g6pc3 (134871330), g6pc1a.2 (134871332).
* alpha,alpha-Trehalose => D-Glucose. alpha,alpha-Trehalose + H2O <=> 2 D-Glucose (R00010, EC 3.2.1.28). Catalysed by alpha,alpha-trehalase: treh (134879995).
* D-Glucose 6-phosphate <=> D-Fructose 6-phosphate (R00771, EC 5.3.1.9). Catalysed by glucose-6-phosphate isomerase: gpib (134863865), gpia (134881120).
* D-Glucose 1-phosphate => alpha-D-Glucose 1,6-bisphosphate. 3-Phospho-D-glyceroyl phosphate + D-Glucose 1-phosphate <=> 3-Phospho-D-glycerate + alpha-D-Glucose 1,6-bisphosphate (R01660, EC 2.7.1.106). Catalysed by glucose-1,6-bisphosphate synthase: pgm2l1 (134880151).
* Cellobiose => D-Glucose. Cellobiose + H2O <=> 2 D-Glucose (R00306, EC 3.2.1.21). Catalysed by beta-glucosidase: gba3 (134875731).
* Cellodextrin => Cellobiose + D-Glucose. Cellodextrin + (n-2) H2O <=> (n-2) D-Glucose + Cellobiose (R02887, EC 3.2.1.21). Catalysed by beta-glucosidase: gba3.
* Starch => D-Glucose. Starch + H2O <=> D-Glucose + Starch (R01790, EC 3.2.1.3). Catalysed by maltase-glucoamylase: si (134880681).
* Starch <=> Dextrin + Maltose (R02112, EC 3.2.1.1). Catalysed by alpha-amylase: amy2a (134865492).
* Maltose => D-Glucose. Maltose + H2O <=> 2 D-Glucose (R00028, EC 3.2.1.20). Catalysed by maltase-glucoamylase: si; lysosomal alpha-glucosidase: gaa2 (134864074), gaa (134877512); neutral alpha-glucosidase C: ganc (134881071).
* Dextrin => D-Glucose. Dextrin + H2O <=> D-Glucose + Dextrin (R01791, EC 3.2.1.3). Catalysed by maltase-glucoamylase: si.
* Maltodextrin => Maltose. Maltodextrin + H2O <=> Maltose (R11262, EC 3.2.1.1). Catalysed by alpha-amylase: amy2a.
* UDP-glucose => D-Glucose 1-phosphate. UDP-glucose + H2O <=> UMP + D-Glucose 1-phosphate (R00287, EC 3.6.1.9). Catalysed by ectonucleotide pyrophosphatase/phosphodiesterase family member 1/3: 134875388, enpp1 (134876744).
* Sucrose => D-Glucose + D-Fructose. Sucrose + H2O <=> D-Fructose + D-Glucose (R00801, EC 3.2.1.20). Catalysed by maltase-glucoamylase: si; lysosomal alpha-glucosidase: gaa2, gaa; neutral alpha-glucosidase C: ganc.
* D-Fructose => D-Fructose 6-phosphate. ATP + D-Fructose <=> ADP + D-Fructose 6-phosphate (R00760, EC 2.7.1.1). Catalysed by hexokinase: 134863454, hk1, 134864197, 134871815, hk2.
* beta-D-Glucoside => D-Glucose. beta-D-Glucoside + H2O <=> D-Glucose + ROH (R03527, EC 3.2.1.21). Catalysed by beta-glucosidase: gba3.

Other genes on the map
* pgm2 (134864796): LOW QUALITY PROTEIN: phosphoglucomutase-2 [K15779; EC 5.4.2.2, 5.4.2.7]

Modules complete in this genome
* Glycogen degradation, glycogen => glucose-6P (M00855)
* Glycogen biosynthesis, glucose-1P => glycogen/starch (M00854)
